A KEGG organism pathway
Organism: Vibrio europaeus (Prokaryotes > Bacteria > other Gammaproteobacteria > Vibrio)
Derived from the reference map by orthology, which does not show that the pathway is active here.

[Reaction sequence 1]
1) Acetyl-CoA <=> Acetyl phosphate. Acetyl-CoA + Orthophosphate <=> CoA + Acetyl phosphate (R00230, EC 2.3.1.8). Catalysed by phosphate acetyltransferase: pta (IXK98_18545).
2) Acetyl phosphate <=> Acetate. ATP + Acetate <=> ADP + Acetyl phosphate (R00315, EC 2.7.2.1). Catalysed by acetate kinase: IXK98_07390, IXK98_18540.

[Further reactions]
* L-Glutamate => 2-Oxoglutarate. L-Glutamate + NAD+ + H2O <=> 2-Oxoglutarate + Ammonia + NADH + H+ (R00243, EC 1.4.1.2). Catalysed by glutamate dehydrogenase: IXK98_15855.
* Taurine => 5-L-Glutamyl-taurine. (5-L-Glutamyl)-peptide + Taurine <=> Peptide + 5-L-Glutamyl-taurine (R01687, EC 2.3.2.2). Catalysed by gamma-glutamyltranspeptidase / glutathione hydrolase: ggt (IXK98_23545).
* L-Alanine <=> Pyruvate. L-Alanine + NAD+ + H2O <=> Pyruvate + Ammonia + NADH + H+ (R00396, EC 1.4.1.1). Catalysed by alanine dehydrogenase: ald (IXK98_18530).

[Compounds on the reference map, across all species]
Pyruvate; Acetyl-CoA; L-Glutamate; 2-Oxoglutarate; Acetate; L-Alanine; Acetaldehyde; Sulfite; L-Cysteine; Acetyl phosphate; Taurine; L-Cysteate; Hypotaurine; Sulfoacetaldehyde; 3-Sulfino-L-alanine; Cysteamine; Taurocyamine; N-Phosphotaurocyamine; Taurocholate; 2-Hydroxyethanesulfonate; 5-L-Glutamyl-taurine; Aminoacetaldehyde; Sulfoacetate; Sulfoacetyl-CoA

Name of this pathway: Taurine and hypotaurine metabolism - Vibrio europaeus
KEGG pathway veu00430
Class: Metabolism > Metabolism of other amino acids

[Modules complete in this genome]
* Phosphate acetyltransferase-acetate kinase pathway, acetyl-CoA => acetate (M00579)

[Related pathways]
* Cysteine and methionine metabolism; Cyanoamino acid metabolism; Glutathione metabolism; Pyruvate metabolism; Sulfur metabolism
